# Fluorobenzoate degradation - Sphingobium amiense
KEGG pathway sami00364
Organism: Sphingobium amiense (Prokaryotes > Bacteria > Alphaproteobacteria > Sphingobium)
Derived from the reference map by orthology, which does not show that the pathway is active here.
Class: Metabolism > Xenobiotics biodegradation and metabolism

Reactions
* 2-Bromomaleylacetate => 2-Maleylacetate. 2-Bromomaleylacetate + NADH + H+ <=> 2-Maleylacetate + NAD+ + Bromide (R07781, EC 1.3.1.32). Catalysed by maleylacetate reductase: hqdD (SAMIE_4000330).
* 5-Fluoromuconolactone => 2-Maleylacetate. 5-Fluoromuconolactone + H2O <=> 2-Maleylacetate + Hydrofluoric acid (R08120, EC 3.1.1.45). Catalysed by carboxymethylenebutenolidase: SAMIE_1029120, SAMIE_1031780, SAMIE_1033760, SAMIE_1034290.
* 4-Fluoromuconolactone => 2-Maleylacetate. 4-Fluoromuconolactone + H2O <=> 2-Maleylacetate + Hydrofluoric acid (R08121, EC 3.1.1.45). Catalysed by carboxymethylenebutenolidase: SAMIE_1029120, SAMIE_1031780, SAMIE_1033760, SAMIE_1034290.
